MapMan bin: Cell wall organisation > pectin > homogalacturonan > biosynthesis > methyltransferase (CGR)
Species: Solanum tuberosum
Database: MapMan bin assignment (PLAZA 5.0)
Identifier: 21.3.1.1.3
Parent bin: Cell wall organisation > pectin > homogalacturonan > biosynthesis

Genes assigned to this bin (4):
- LOC102578463 (uncharacterized protein At3g49720-like)
- LOC102583825 (uncharacterized protein At3g49720-like)
- LOC102588140 (uncharacterized protein At3g49720-like)
- PGSC0003DMG400026782
